# Methane metabolism - Azotobacter vinelandii DJ
KEGG pathway avn00680
Organism: Azotobacter vinelandii DJ (Prokaryotes > Bacteria > other Gammaproteobacteria > Azotobacter)
Derived from the reference map by orthology, which does not show that the pathway is active here.
Class: Metabolism > Energy metabolism

Serine biosynthesis, glycerate-3P => serine (module M00020, complete in this genome):
1. 3-Phospho-D-glycerate => 3-Phosphonooxypyruvate. 3-Phospho-D-glycerate + NAD+ <=> 3-Phosphonooxypyruvate + NADH + H+ (R01513, EC 1.1.1.95). Catalysed by D-3-phosphoglycerate dehydrogenase / 2-oxoglutarate reductase: serA (Avin_48330), Avin_39750.
2. 3-Phosphonooxypyruvate => O-Phospho-L-serine. O-Phospho-L-serine + 2-Oxoglutarate <=> 3-Phosphonooxypyruvate + L-Glutamate (R04173, EC 2.6.1.52). Catalysed by phosphoserine aminotransferase: serC (Avin_15820).
3. O-Phospho-L-serine => L-Serine. O-Phospho-L-serine + H2O <=> L-Serine + Orthophosphate (R00582, EC 3.1.3.3). Catalysed by phosphoserine phosphatase: serB (Avin_07410).

Formaldehyde assimilation, xylulose monophosphate pathway (module M00344, partly present):
1. Formaldehyde => Glycerone. Reaction R01440. No gene is listed for this step.
2. Glycerone => Glycerone phosphate. Reaction R01011. No gene is listed for this step.
3. Glycerone phosphate <=> D-Fructose 1,6-bisphosphate. D-Fructose 1,6-bisphosphate <=> Glycerone phosphate + D-Glyceraldehyde 3-phosphate (R01068, EC 4.1.2.13). Catalysed by fructose-bisphosphate aldolase, class II: fba (Avin_05600).
4. D-Fructose 1,6-bisphosphate => D-Fructose 6-phosphate. D-Fructose 1,6-bisphosphate + H2O <=> D-Fructose 6-phosphate + Orthophosphate (R00762, EC 3.1.3.11). Catalysed by fructose-1,6-bisphosphatase I: fbp (Avin_45640).

Further reactions:
* Glycine => L-Serine. 5,10-Methylenetetrahydrofolate + Glycine + H2O <=> Tetrahydrofolate + L-Serine (R00945, EC 2.1.2.1). Catalysed by glycine hydroxymethyltransferase: glyA (Avin_40970).
* Hydroxypyruvate => D-Glycerate. D-Glycerate + NAD+ <=> Hydroxypyruvate + NADH + H+ (R01388, EC 1.1.1.29). Catalysed by glycerate dehydrogenase: Avin_41230.
* 2-Phospho-D-glycerate <=> Phosphoenolpyruvate. 2-Phospho-D-glycerate <=> Phosphoenolpyruvate + H2O (R00658, EC 4.2.1.11). Catalysed by enolase 1/2/3: eno-6 (Avin_38790), eno-4 (Avin_45760), eno-5 (Avin_49970), eno-1 (Avin_27220), eno-3 (Avin_43350), eno-2 (Avin_22210).
* Phosphoenolpyruvate => Oxaloacetate. Orthophosphate + Oxaloacetate <=> H2O + Phosphoenolpyruvate + CO2 (R00345, EC 4.1.1.31). Catalysed by phosphoenolpyruvate carboxylase: ppc (Avin_39300).
* Acetate <=> Acetyl phosphate. ATP + Acetate <=> ADP + Acetyl phosphate (R00315, EC 2.7.2.1). Catalysed by acetate kinase: ackA-1 (Avin_34560), ackA-3 (Avin_44030), ackA-2 (Avin_41120).
* Acetyl phosphate <=> Acetyl-CoA. Acetyl-CoA + Orthophosphate <=> CoA + Acetyl phosphate (R00230, EC 2.3.1.8). Catalysed by phosphate acetyltransferase: pta-3 (Avin_44020); phosphate acetyltransferase: pta-2 (Avin_41130), pta-1 (Avin_34550).
* Acetate <=> Acetyl-CoA. ATP + Acetate + CoA <=> AMP + Diphosphate + Acetyl-CoA (R00235, EC 6.2.1.1). Catalysed by acetyl-CoA synthetase: acsA1 (Avin_34530), acsA2 (Avin_42750).
* D-Fructose 6-phosphate => D-Fructose 1,6-bisphosphate. ATP + D-Fructose 6-phosphate <=> ADP + D-Fructose 1,6-bisphosphate (R00756, EC 2.7.1.11). Catalysed by 6-phosphofructokinase 2: pfkB (Avin_23410).
* CO2 <=> CO. CO + H2O + 2 Oxidized ferredoxin <=> CO2 + 2 Reduced ferredoxin + 2 H+ (R07157, EC 1.2.7.4). Catalysed by anaerobic carbon-monoxide dehydrogenase iron sulfur subunit: cooF (Avin_04500); anaerobic carbon-monoxide dehydrogenase catalytic subunit: cooS (Avin_04490).
* L-Serine => 5,10-Methylenetetrahydromethanopterin. L-Serine + 5,6,7,8-Tetrahydromethanopterin <=> 5,10-Methylenetetrahydromethanopterin + Glycine + H2O (R09099, EC 2.1.2.1). Catalysed by glycine hydroxymethyltransferase: glyA.
* 2-Phospho-D-glycerate <=> 3-Phospho-D-glycerate (R01518, EC 5.4.2.12). Catalysed by 2,3-bisphosphoglycerate-independent phosphoglycerate mutase: pgm-1 (Avin_04670), pgm-2 (Avin_27440).
* Formate => CO2. Formate + NAD+ <=> H+ + CO2 + NADH (R00519, EC 1.17.1.9). Catalysed by formate dehydrogenase major subunit: fdhA (Avin_03810); formate dehydrogenase iron-sulfur subunit: fdhH (Avin_03820); formate dehydrogenase subunit gamma: fdhI (Avin_03830).
* Pyruvate => Phosphoenolpyruvate. ATP + Pyruvate + H2O <=> AMP + Phosphoenolpyruvate + Orthophosphate (R00199, EC 2.7.9.2). Catalysed by pyruvate, water dikinase: ppsA (Avin_23280).
* S-(Hydroxymethyl)glutathione => S-Formylglutathione. S-(Hydroxymethyl)glutathione + NAD+ <=> S-Formylglutathione + NADH + H+ (R06983, EC 1.1.1.284). Catalysed by S-(hydroxymethyl)glutathione dehydrogenase / alcohol dehydrogenase: Avin_38750.
* S-Formylglutathione => Formate. S-Formylglutathione + H2O <=> Formate + Glutathione (R00527, EC 3.1.2.12). Catalysed by S-formylglutathione hydrolase: fghA (Avin_38740).

Modules complete in this genome:
* Serine biosynthesis, glycerate-3P => serine (M00020)
